A KEGG organism pathway
Organism: Arcobacter suis (Prokaryotes > Bacteria > Campylobacterota > Arcobacter)
Genes are placed on KEGG's reference pathway by orthology. The organism may not use every step.

Reaction sequence 1 (genes listed for only part of it):
1. GTP => 2,5-Diamino-6-(5-phospho-D-ribosylamino)pyrimidin-4(3H)-one. GTP + 4 H2O <=> Formate + 2,5-Diamino-6-(5-phospho-D-ribosylamino)pyrimidin-4(3H)-one + 2 Orthophosphate (R00425, EC 3.5.4.25). Catalysed by GTP cyclohydrolase II: ribA (ASUIS_1339); 3,4-dihydroxy 2-butanone 4-phosphate synthase / GTP cyclohydrolase II: ribAB (ASUIS_1329).
2. 2,5-Diamino-6-(5-phospho-D-ribosylamino)pyrimidin-4(3H)-one => 5-Amino-6-(5'-phosphoribosylamino)uracil. 2,5-Diamino-6-(5-phospho-D-ribosylamino)pyrimidin-4(3H)-one + H2O <=> 5-Amino-6-(5'-phosphoribosylamino)uracil + Ammonia (R03459, EC 3.5.4.26). Catalysed by diaminohydroxyphosphoribosylaminopyrimidine deaminase / 5-amino-6-(5-phosphoribosylamino)uracil reductase: ribD (ASUIS_2321).
3. 5-Amino-6-(5'-phosphoribosylamino)uracil => 5-Amino-6-(5'-phospho-D-ribitylamino)uracil. 5-Amino-6-(5'-phospho-D-ribitylamino)uracil + NADP+ <=> 5-Amino-6-(5'-phosphoribosylamino)uracil + NADPH + H+ (R03458, EC 1.1.1.193). Catalysed by diaminohydroxyphosphoribosylaminopyrimidine deaminase / 5-amino-6-(5-phosphoribosylamino)uracil reductase: ribD.
4. 5-Amino-6-(5'-phospho-D-ribitylamino)uracil => 5-Amino-6-(1-D-ribitylamino)uracil. Reaction R07280. No gene is listed for this step.
5. New starting compound: D-Ribulose 5-phosphate => L-3,4-Dihydroxybutan-2-one 4-phosphate. D-Ribulose 5-phosphate <=> L-3,4-Dihydroxybutan-2-one 4-phosphate + Formate (R07281, EC 4.1.99.12). Catalysed by 3,4-dihydroxy 2-butanone 4-phosphate synthase: ribB (ASUIS_1518); 3,4-dihydroxy 2-butanone 4-phosphate synthase / GTP cyclohydrolase II: ribAB.
6. 5-Amino-6-(1-D-ribitylamino)uracil + L-3,4-Dihydroxybutan-2-one 4-phosphate => 6,7-Dimethyl-8-(D-ribityl)lumazine. 5-Amino-6-(1-D-ribitylamino)uracil + L-3,4-Dihydroxybutan-2-one 4-phosphate <=> 6,7-Dimethyl-8-(D-ribityl)lumazine + 2 H2O + Orthophosphate (R04457, EC 2.5.1.78). Catalysed by 6,7-dimethyl-8-ribityllumazine synthase: ribH (ASUIS_2108).
7. 6,7-Dimethyl-8-(D-ribityl)lumazine => Riboflavin. 2 6,7-Dimethyl-8-(D-ribityl)lumazine <=> Riboflavin + 5-Amino-6-(1-D-ribitylamino)uracil (R00066, EC 2.5.1.9). Catalysed by riboflavin synthase: ribE (ASUIS_2518).
8. Riboflavin => FMN. ATP + Riboflavin <=> ADP + FMN (R00549, EC 2.7.1.26). Catalysed by riboflavin kinase / FMN adenylyltransferase: ribF (ASUIS_2125).
9. FMN => FAD. ATP + FMN <=> Diphosphate + FAD (R00161, EC 2.7.7.2). Catalysed by riboflavin kinase / FMN adenylyltransferase: ribF.

Further reactions:
  Reduced FMN => Dimethylbenzimidazole. Reduced FMN + Oxygen <=> Dimethylbenzimidazole + D-Erythrose 4-phosphate + H2O (R09083, EC 1.13.11.79). Catalysed by 5,6-dimethylbenzimidazole synthase: bluB (ASUIS_0093).
  Dimethylallyl phosphate + Reduced FMN => Prenylated FMNH2. Dimethylallyl phosphate + Reduced FMN <=> Prenylated FMNH2 + Orthophosphate (R11225, EC 2.5.1.129). Catalysed by flavin prenyltransferase: ubiX (ASUIS_1583).

This pathway is Riboflavin metabolism - Arcobacter suis.
KEGG pathway asui00740
Class: Metabolism > Metabolism of cofactors and vitamins
